Organism: Oryza alta
Source: MapMan bin assignment (PLAZA 5.0)

Component MED6 (2):
GWHGAZTO037525, GWHGAZTO086381

Component MED30 (3):
GWHGAZTO018621, GWHGAZTO078924, GWHGAZTO070209

Component MED8 (2):
GWHGAZTO024698, GWHGAZTO074816

Component MED11 (2):
GWHGAZTO016915, GWHGAZTO068654

Component MED17 (2):
GWHGAZTO016068, GWHGAZTO067867

Component MED18 (2):
GWHGAZTO016962, GWHGAZTO068704

Component MED19 (12):
GWHGAZTO001289, GWHGAZTO001509, GWHGAZTO003219, GWHGAZTO009333, GWHGAZTO015881, GWHGAZTO020067, GWHGAZTO022887, GWHGAZTO025697, GWHGAZTO067696, GWHGAZTO075650, GWHGAZTO082782, GWHGAZTO090584

Component MED20 (1):
GWHGAZTO098020

Component MED22 (2):
GWHGAZTO041332, GWHGAZTO053143

Component MED28 (2):
GWHGAZTO032818, GWHGAZTO081855

MapMan bin: RNA biosynthesis > RNA polymerase II-dependent transcription > transcription co-activation > MEDIATOR complex > head module
Identifier: 15.3.4.4.1
Parent bin: RNA biosynthesis > RNA polymerase II-dependent transcription > transcription co-activation > MEDIATOR complex
Child terms with annotated genes: RNA biosynthesis > RNA polymerase II-dependent transcription > transcription co-activation > MEDIATOR complex > head module > component MED6 (2); RNA biosynthesis > RNA polymerase II-dependent transcription > transcription co-activation > MEDIATOR complex > head module > component MED30 (3); RNA biosynthesis > RNA polymerase II-dependent transcription > transcription co-activation > MEDIATOR complex > head module > component MED8 (2); RNA biosynthesis > RNA polymerase II-dependent transcription > transcription co-activation > MEDIATOR complex > head module > component MED11 (2); RNA biosynthesis > RNA polymerase II-dependent transcription > transcription co-activation > MEDIATOR complex > head module > component MED17 (2); RNA biosynthesis > RNA polymerase II-dependent transcription > transcription co-activation > MEDIATOR complex > head module > component MED18 (2); RNA biosynthesis > RNA polymerase II-dependent transcription > transcription co-activation > MEDIATOR complex > head module > component MED19 (12); RNA biosynthesis > RNA polymerase II-dependent transcription > transcription co-activation > MEDIATOR complex > head module > component MED20 (1); RNA biosynthesis > RNA polymerase II-dependent transcription > transcription co-activation > MEDIATOR complex > head module > component MED22 (2); RNA biosynthesis > RNA polymerase II-dependent transcription > transcription co-activation > MEDIATOR complex > head module > component MED28 (2)
